Regulon: DREB2B targets
Species: Arabidopsis thaliana
Database: PlantRegMap
Transcription factor gene: AT3G11020

Targets with a motif in open or footprinted chromatin (756):
AT3G29305, TPR3, AT4G38225, AT2G35410, AT1G48950, AT5G06330, AT3G03150, FAP1, AT5G63520, FLA17, AT5G15700, CAT5, AT2G37310, AT2G23390, AT5G40540, ABCI20, AT3G61105, AT2G20400, HAOX2, AT2G43140, AT5G04885, AT1G65080, AT3G01430, AT1G08390, ATL43,
AT1G01990, OTC, TSC10B, AT1G04684, FHY1, AT5G45660, CBL3, AT3G07760, AT4G25719, AT3G01060, AT3G06470, AT5G17460, AT2G23070, UBQ14, emb2411, AT2G21290, AT3G07790, AT4G14920, AT2G01300, AXS2, AT4G31140, LSF1, AT5G25752, TEX1, GSL8,
AT3G62200, LGT9, NAP7, AT2G43235, ESP3, AT3G14870, AT2G47115, AT3G13500, CML37, AT2G41190, AT5G26680, cPT4, AT2G46420, PAP13, DMS11, GH9B18, AT1G57720, NodGS, FRI, AT1G62301, AT1G71730, NUC, AT5G41265, AT5G27970, AT3G13223,
PEX4, AT1G71420, UBP20, AT4G35610, AT2G17020, AT3G19740, AT2G44195, AT3G07300, AT4G20030, AT5G40880, emb2734, AT1G60080, MEF29, AT5G40510, FBA4, CID9, RCD1, AT1G77480, AT2G28920, ZF14, AT1G51440, SK21, DEG15, MEE12, AT2G15560,
AT3G58660, RS27A, HEN2, AT5G53850, AT5G18800, ENODL16, cpHsc70-2, AT5G11900, AT3G47610, AT1G56130, AT5G67220, AT1G74370, AT1G68570, AT5G07900, AT5G01910, AT3G21295, AT2G04900, AT5G17900, ATG8C, RS31a, AT3G59068, AT1G15240, AT3G14160, AT1G70590, AT1G73875,
AT5G14680, AT3G48460, AT5G62060, AT5G56940, AT2G41650, AT3G08030, ENO1, AT3G05220, EMB2770, NFC5, AT1G06210, RPL24, AT1G11230, LPA1, AT3G62840, AT2G20784, PRA1.F4, AT5G65880, PRMT3, AT1G18680, AT5G13920, AT5G13070, AT4G30780, PRA1.B2, AT1G75870,
AT2G21690, AT5G18850, STN8, AT1G69300, AT1G24350, PPa4, AT4G39570, AT5G01280, AT2G38780, AT2G20723, AT5G53070, ENODL7, AT3G44010, AT3G14890, AT3G49100, SULA, HUA2, AT5G58410, AT5G19900, AT3G05570, AT3G05250, AT5G02950, AT1G71430, PEX19-2, AT3G18230,
AT3G10680, OVA1, AT2G46900, AT1G20110, Lhca6, AT3G47630, AT1G26660, AT3G13277, GLCAK, AT5G07890, AT5G27460, MIR848, AT3G25430, AT2G34300, ckl4, AT3G11591, PGSIP6, DRB4, AT3G18410, AT3G50140, AT3G51265, MYB77, AT5G64430, AT1G73180, AT1G34110,
AT4G13720, AT3G50230, AT3G61010, AT2G42320, AT3G09890, AT5G37440, AT3G45830, FRA1, AT4G08170, AT5G17560, GATA7, LCAT3, AT5G40520, AT4G39838, PIP2;5, AT3G19274, AT1G41875, AT3G13275, AT3G14920, RMA3, AT1G71350, AT1G08400, AT3G44798, GLR3.4, ECR1,
D-CDES, ACHT2, SECE1, FRO3, AT3G10030, FRS5, TOC64-V, BNS, AT2G36300, AT3G12260, AT1G30690, CDPK6, NBP35, DAA1, SNRK2.5, AT5G25757, AT4G13110, AT1G02960, AT3G17640, GLYI7, AT4G25710, AT3G61550, AT3G61100, AT5G27470, AT3G23660,
RAD23C, AT3G04350, MORF6, AT3G26920, LLG1, IMS1, AT1G59885, AT3G55780, AT1G65070, JAZ8, AT1G50510, AT5G01175, AT2G32315, CCR3, AT1G27435, NLA, AT3G47080, SCAMP2, AT5G35580, AT4G03540, AT3G02760, AT1G20967, AT3G51270, CYP86A4, AT5G03100,
AT1G14345, AT5G09540, AT1G08845, AT5G40000, AT5G01010, EMB2765, AT3G61260, AT1G48200, AT4G33355, AT4G19150, AT5G19025, AT4G37900, AT4G18530, AT5G41270, AtSPO22, AT3G19630, XT2, RIPK, AT2G40400, AT5G62840, ELF4-L1, AT5G27510, AT5G03890, AT1G07160, EMB2762,
UBP13, ATZW10, HMGB2, AT1G76020, AT1G80930, GPT2, LACS6, AT3G62710, PGPS2, GSTU13, AT5G18790, SNX2b, sks5, AT3G15260, TBL25, AT2G46160, AT2G26810, AT5G06570, HIT1, AT1G75860, SLK1, AT5G43870, AT3G18870, AT1G07170, AT4G01400,
ALMT9, ENODL18, AT2G39100, OCT3, CSI1, NRAMP1, AT1G24600, AT1G73710, EXO84B, AT1G05350, AT5G47930, AT3G26950, AT3G13740, SRO3, CKA3, AT4G22580, AT2G46520, CSR1, AT4G14805, AT2G47330, AT1G16210, AT5G52380, AT3G18210, MSR2, AT1G20691,
AT1G02890, HAM2, AT1G20100, AT5G24450, AT1G75335, ARV1, AT1G71740, AT2G34970, AT5G57310, AGP17, CRF1, AT2G35050, AT2G38330, AT4G10750, MEE4, AT3G26580, NF-YC1, EMB1789, AT3G01920, AT2G42650, CDT1, AT2G23890, AT3G02010, SOS5, AT3G49230,
GLN1.3, AT2G27505, BIOF, 4CL1, AT2G01810, AT1G22830, AT1G71865, AT5G16860, AT5G57300, AT5G14850, AT3G47910, AT3G24860, AT3G15670, ATXR6, mtACP2, GLY2, AT5G24340, NAC004, SK5, AT3G27770, MEF19, PRA1.E, AT2G05590, AT1G33290, SMO1-2,
AT1G27090, AT1G01448, AT4G29570, AT5G66860, AT5G44450, PUB23, AT5G58570, AT2G17630, AT4G22760, PGSIP2, RSR4, AT1G21770, AT1G66510, AT5G62290, AT3G13800, AT1G64140, OTP43, AT5G02280, TIFY10B, AT3G25660, AT3G01820, AT4G16105, BBX14, AT1G15830, PME44,
AT2G42720, ZAT6, AT3G26630, CPK15, AT1G01810, AT1G15170, AT5G25230, AT5G66470, VAB1, AT1G79290, AT5G65860, RSZ22, AT5G09370, FdC2, UDG4, AT5G54170, AT5G47590, AT5G59740, AT2G37320, WRKY15, AT1G51370, EMB1687, HIS1-3, emb1513, AT2G47340,
AT1G19290, AT5G66540, HAT14, NDL3, AT5G15220, NDB2, ULT1, AT1G76820, AT5G51130, AT5G02570, AT2G29620, PUB22, AT3G19360, AT5G49040, SEC15B, AT3G48490, EMB1303, AT5G20220, AT5G16380, mtHsc70-1, AT1G56140, AT3G46750, AT2G44660, RANGAP1, AT3G54804,
AT1G21010, TOC75-IV, AT4G35025, AT3G52960, RBL2, CYP83A1, KCS4, AT1G61620, CDC48C, GR-RBP2, RKP, AT4G08580, AT3G01705, TERT, AT3G25210, AT2G42920, MES3, AT1G79075, AT5G55580, AT2G20330, AT1G08410, AT1G53780, AT3G01790, AT4G35030, PP2-A15,
AT5G17847, AT2G05812, HSL1, AT4G02820, AT1G20550, AT2G20722, AT5G11850, AT5G62580, RAD23B, AT2G40095, AT1G34300, AT3G62850, AT1G11710, AT3G62620, AT2G25800, GIP1, AT1G53785, RAS1, AT3G42150, AT1G53325, AT1G53330, ETR2, UBQ10, AT1G55625, AT3G62810,
AT1G43860, GSA1, APC7, AT1G62970, AT5G17360, AT2G44255, AT5G06865, AT5G63290, AT1G51580, AT5G25754, CIPK7, AT3G22090, LHCB4.2, TET2, SETH3, AT1G21680, ELF5A-1, p24beta2, RAN3, SDG20, CNGC10, AT1G30755, NFXL2, HCEF1, AT1G19140,
AT3G04890, AT1G22882, PDE320, AT1G21350, AT5G19050, AT1G27000, PYL7, FIP2, AT2G36510, AT3G58140, CPNIFS, TOC75-III, MTO3, AT3G11110, AT5G49530, AT2G18900, emb2737, AT5G39410, AT3G07910, AT2G47844, CRR3, AT5G28262, PBC2, AT5G39785, AT3G24506,
AT5G05965, AT1G78265, AT3G56120, AT5G62950, AT1G49150, EDA9, AT5G57510, AT5G06890, AT3G49796, RPSAb, AT5G54860, TPI, AT5G04910, AT1G05340, IDA, AT1G48580, AT5G16210, AT1G64142, SOX, AT1G04945, NRAMP6, AT3G45820, AT2G32320, AT3G14380, AT5G59020,
SRF6, AT1G05860, AT5G24980, AT1G01350, LWD2, CYCP1;1, AT1G68920, AT5G24650, AT3G58600, XXT5, ELO3, AT1G09794, AT5G24970, TAF11b, AT5G63370, AT3G17250, AT2G36030, AT5G06120, AT2G45460, AT2G41760, AT1G73940, PEX11E, AT5G49138, AT1G29470, CPB,
AT3G09580, AT5G65615, TAF15b, AT5G17190, AT2G43800, AT1G71850, AT4G31290, SPL1, AT4G25680, AT3G52860, AT1G78040, AT5G14600, AGP18, AT5G18200, PH1, SDHAF2, AT2G35040, AT5G40530, AT2G45290, PSAO, AT5G51180, AT4G13710, AT3G22100, AT5G61412, AT1G48210,
LOS4, AT2G20920, AT1G27400, AT3G17710, AT1G11640, AT3G02420, RCAR1, AT3G11450, AT1G12180, AT5G63300, AT2G40010, AIRP2, AT1G27213, AT3G13700, MSR1, AT1G12020, AT1G44780, AT4G33905, PDIL5-1, AT2G17030, MIR168b, AT2G34910, AT4G10740, AT1G14680, SK20,
AT5G55220, AT5G44530, AT4G09012, AT1G13608, AT1G66500, ISPF, AT5G17370, POM1, AT4G12382, RIBA3, AT3G02650, AT3G09360, AT5G58450, AT2G23321, AT4G00895, NIC2, AT1G61540, AT1G06840, HMGB5, AtLEA4-1, GSL12, HVA22B, AT2G37110, AT5G14110, ABO5,
EIF2, Tic20-I, OPS, SRF8, AT1G49140, IMD2, ARFC1, AT5G51740, AT1G17330, AT1G45165, SUT2, AT3G27110, AT1G06200, AT1G26160, AT1G22750, GolS2, AT1G15230, AT1G76590, AT2G02440, ELC, PFK2, MYBR1, BAG4, AT1G79660, PHS1,
DRP5A, AT3G25805, SUVH3, AT1G56180, AT1G67300, FT1, AT3G03100, MAML-4, AT3G09750, AT4G37380, ACS8, AT4G15955, OZF2, AT2G28790, SPHK2, AT3G61080, AT5G42110, XXT4, HVA22H, KMS2, AT5G48200, AT4G35295, AT4G27720, UKL3, AT4G30150,
TY1, AT2G21700, AT3G01800, AT2G31140, AT4G33467, ROS3
